Organism: Fusarium mexicanum. Proteins placed by automatic annotation (unreviewed entries).

Sub-pathway: D-glucuronate from myo-inositol
Step 1 of 1: inositol oxygenase (EC 1.13.99.1). Genes: FMEXI_7364 (A0A8H5ISK0)
  myo-inositol + O2 = D-glucuronate + H2O + H(+) [RHEA:23696]

Pathway: myo-inositol degradation into D-glucuronate (polyol metabolism) in Fusarium mexicanum.
